Carbohydrate-active enzymes of one genome, by CAZy family (locus or protein name [GenBank protein]).
Glycoside Hydrolases (GH) in 27 proteins; GlycosylTransferases (GT) in 46 proteins; Polysaccharide Lyases (PL) in 2 proteins; Carbohydrate Esterases (CE) in 2 proteins; Carbohydrate-Binding Modules (CBM) in 7 proteins

GH3
  KCX57_22245 (BglX) [XWO05476.1]
  KCX57_07985 (NagZ) [XWO09019.1]
GH8
  KCX57_16670 (BcsZ) [XWO04422.1]
GH13
  KCX57_18565 [XWO04782.1]
  KCX57_18560 (TreS) [XWO04781.1]
  KCX57_18530 [XWO04775.1]
GH15
  KCX57_18495 [XWO04768.1]
GH17
  KCX57_06240 [XWO07599.1]
GH17+GT2
  KCX57_05485 [XWO07455.1]
GH19
  KCX57_08325 [XWO07985.1]
GH23
  KCX57_07915 [XWO07906.1]
  KCX57_04990 (MltF) [XWO07358.1]
  KCX57_12225 [XWO08725.1]
  KCX57_09185 [XWO08141.1]
GH23+CBM50+CBM50
  KCX57_18865 [XWO04840.1]
GH50
  KCX57_21660 [XWO05360.1]
GH73
  KCX57_20015 (FlgJ) [XWO05063.1]
GH77
  KCX57_18525 (MalQ) [XWO04774.1]
GH102
  KCX57_25100 [XWO06015.1]
GH103
  KCX57_24280 (MltB) [XWO05857.1]
  KCX57_24245 [XWO05851.1]
GH148
  KCX57_13225 [XWO08920.1]
GH186
  KCX57_25380 [XWO06068.1]
GHnc
  KCX57_15235 [XWO04156.1]
GT2
  KCX57_13190 [XWO08913.1]
  KCX57_12800 [XWO08836.1]
  KCX57_15705 [XWO04239.1]
  KCX57_25375 (MdoH) [XWO06067.1]
  KCX57_16680 (BcsA) [XWO04424.1]
  KCX57_13200 [XWO08915.1]
  KCX57_06445 [XWO07640.1]
  KCX57_13175 [XWO08910.1]
  KCX57_23015 [XWO05619.1]
  KCX57_14180 [XWO03957.1]
GT4
  KCX57_03900 [XWO07148.1]
  KCX57_24935 [XWO05984.1]
  KCX57_06460 [XWO09010.1]
  KCX57_24960 [XWO05988.1]
  KCX57_13180 [XWO08911.1]
  KCX57_07880 [XWO07900.1]
  KCX57_22425 [XWO05510.1]
  KCX57_02695 [XWO06921.1]
  KCX57_01620 [XWO06722.1]
  KCX57_06555 [XWO07658.1]
  KCX57_06560 [XWO07659.1]
GT4+GT4
  KCX57_06545 [XWO07656.1]
GT5
  KCX57_18515 (GlgA) [XWO04772.1]
GT9
  KCX57_01610 (WaaF) [XWO06720.1]
  KCX57_01615 (WaaC) [XWO06721.1]
GT19
  KCX57_05605 (LpxB) [XWO07479.1]
GT26
  KCX57_13170 [XWO08909.1]
GT28
  KCX57_22760 (MurG) [XWO05576.1]
GT30
  KCX57_24885 (WaaA) [XWO05974.1]
GT35
  KCX57_25455 [XWO06082.1]
GT51
  KCX57_23625 (MrcB) [XWO05735.1]
  KCX57_02875 (PbpC) [XWO06957.1]
  KCX57_25670 [XWO06123.1]
  KCX57_25790 (MtgA) [XWO09133.1]
GT73
  KCX57_13625 [XWO03855.1]
GT104
  KCX57_06785 (EarP) [XWO07703.1]
GT119
  KCX57_22765 (FtsW) [XWO09110.1]
  KCX57_24285 (RodA) [XWO09124.1]
GT121
  KCX57_24925 [XWO05982.1]
GT126
  KCX57_06440 [XWO07639.1]
GTnc
  KCX57_06450 [XWO09009.1]
  KCX57_19795 [XWO05019.1]
  KCX57_24945 [XWO05986.1]
  KCX57_24940 [XWO05985.1]
  KCX57_12065 (NrfB) [XWO08697.1]
PL5
  KCX57_23045 [XWO05625.1]
PL7
  KCX57_10245 [XWO08343.1]
CE4
  KCX57_19550 (PuuE) [XWO04971.1]
CE11
  KCX57_22730 [XWO05570.1]
CBM48+GH13
  KCX57_18540 (GlgX) [XWO04777.1]
  KCX57_18555 (GlgB) [XWO04780.1]
  KCX57_18520 (TreZ) [XWO04773.1]
CBM50
  KCX57_05690 [XWO07495.1]
  KCX57_24745 [XWO05946.1]
  KCX57_01150 (LysM) [XWO06635.1]

Name of this entry: Pseudomonas hunanensis xwS6.